Archaeosine-tRNA biosynthesis in Haloferax gibbonsii ATCC 33959

Class: tRNA modification. Proteins placed by automatic annotation (unreviewed entries).

Member: tRNA-guanine(15) transglycosylase (EC 2.4.2.48). Genes: tgtA (C454_12753, M0H8F3)
  guanosine(15) in tRNA + 7-cyano-7-carbaguanine = 7-cyano-7-carbaguanosine(15) in tRNA + guanine [RHEA:43164]
Other members. Genes: C454_12718 (M0H6D2)
